methylerythritol phosphate pathway II

Organism: Camellia sinensis
Source: TeaCyc enzyme list, placed on PMN pathways by enzyme name (computationally predicted pathway/genome database)

Steps:
1. H+ + pyruvate + D-glyceraldehyde 3-phosphate => 1-deoxy-D-xylulose 5-phosphate + CO2 (EC 2.2.1.7; DXS-RXN)
   enzyme: 1-deoxy-D-xylulose-5-phosphate synthase, encoded by CSS0020259, CSS0020368, CSS0023867, CSS0005962, CSS0032831, CSS0018056, CSS0040369
2. 1-deoxy-D-xylulose 5-phosphate + NADPH + H+ => 2-C-methyl-D-erythritol 4-phosphate + NADP+ (EC 1.1.1.267; DXPREDISOM-RXN)
   enzyme: 1-deoxy-D-xylulose 5-phosphate reductoisomerase, encoded by CSS0042870, CSS0042990, CSS0000585, CSS0023867, CSS0002344, CSS0003452, CSS0004238, CSS0026406, CSS0005962, CSS0007150, CSS0045852, CSS0047950, CSS0048662, CSS0016682, CSS0017150
3. H+ + 2-C-methyl-D-erythritol 4-phosphate + CTP => 4-(cytidine 5'-diphospho)-2-C-methyl-D-erythritol + diphosphate (EC 2.7.7.60; 2.7.7.60-RXN)
   enzyme: 2-C-methyl-D-erythritol 4-phosphate cytidylyltransferase, encoded by CSS0021874
4. 4-(cytidine 5'-diphospho)-2-C-methyl-D-erythritol + ATP => H+ + 2-phospho-4-(cytidine 5'-diphospho)-2-C-methyl-D-erythritol + ADP (EC 2.7.1.148; 2.7.1.148-RXN)
   enzyme: 4-(cytidine 5'-diphospho)-2-C-methyl-D-erythritol kinase, encoded by CSS0004136, CSS0031944
5. 2-phospho-4-(cytidine 5'-diphospho)-2-C-methyl-D-erythritol => 2-C-methyl-D-erythritol-2,4-cyclodiphosphate + CMP (EC 4.6.1.12; RXN0-302)
   enzyme: 2-C-methyl-D-erythritol 2,4-cyclodiphosphate synthase, encoded by CSS0021900, CSS0017594
6. 2-C-methyl-D-erythritol-2,4-cyclodiphosphate + 2 reduced ferredoxin [iron-sulfur] cluster + H+ => (E)-4-hydroxy-3-methylbut-2-en-1-yl diphosphate + 2 oxidized ferredoxin [iron-sulfur] cluster + H2O (EC 1.17.7.1; RXN0-882)
   enzyme: 4-hydroxy-3-methylbut-2-en-1-yl diphosphate synthase, encoded by CSS0023657, CSS0023686, CSS0037274
7. (E)-4-hydroxy-3-methylbut-2-en-1-yl diphosphate + 2 reduced ferredoxin [iron-sulfur] cluster + 2 H+ => 3-methylbut-3-en-1-yl diphosphate + 2 oxidized ferredoxin [iron-sulfur] cluster + H2O (EC 1.17.7.4; ISPH2-RXN)
   no enzyme is linked to this step in the database
8. 3-methylbut-3-en-1-yl diphosphate <=> prenyl diphosphate (EC 5.3.3.2; IPPISOM-RXN)
   enzyme: isopentenyl-diphosphate Delta-isomerase, encoded by CSS0026150, CSS0026873, CSS0014154
9. (E)-4-hydroxy-3-methylbut-2-en-1-yl diphosphate + 2 reduced ferredoxin [iron-sulfur] cluster + 2 H+ => prenyl diphosphate + 2 oxidized ferredoxin [iron-sulfur] cluster + H2O (EC 1.17.7.4; RXN0-884)
   no enzyme is linked to this step in the database
   follows step 6

Genes (31): CSS0020259, CSS0020368, CSS0023867, CSS0005962, CSS0032831, CSS0018056, CSS0040369, CSS0042870, CSS0042990, CSS0000585, CSS0002344, CSS0003452, CSS0004238, CSS0026406, CSS0007150, CSS0045852, CSS0047950, CSS0048662, CSS0016682, CSS0017150, CSS0021874, CSS0004136, CSS0031944, CSS0021900, CSS0017594, CSS0023657, CSS0023686, CSS0037274, CSS0026150, CSS0026873, CSS0014154

Identifier: PWY-7560
Synonyms: nonmevalonate isopentenyl diphosphate biosynthesis; methylerythritol phosphate degradation; MEP degradation; deoxyxylulose phosphate pathway; DOXP pathway; Rohmer pathway; isopentenyl diphosphate biosynthesis -- mevalonate-independent; nonmevalonate isoprenoid pathway; MEP pathway
Pathway class: Methylerythritol Phosphate Pathways
Linked pathways: pyruvate -> Glycolysis; D-glyceraldehyde 3-phosphate -> Glycolysis; 3-methylbut-3-en-1-yl diphosphate -> geranyl diphosphate biosynthesis -> Polyprenyl Biosynthesis
Evidence in the reference record: computational

Summary (from the reference record of this pathway):
General Background The biosynthesis of isopentenyl diphosphate (IPP) can occur via two distinct routes: the mevalonate pathway I (MVA pathway) and the methylerythritol phosphate pathway I (MEP pathway, this pathway) [PMID 11078528]. In the former, IPP is synthesized from the condensation of three acetyl-CoA molecules; in the MEP pathway IPP is synthesized via the condensation of pyruvate and D-glyceraldehyde 3-phosphate. For many years, the MVA pathway was considered to be the sole source of IPP in all living organisms. However, several inconsistencies led to the discovery of the MEP pathway in bacteria and plants. In plants the MVA pathway is located in the cytosol whilst the MEP pathway is found in plastids. The MEP pathway is present in most eubacteria, unicellular green algae, the chloroplasts of phototrophic organisms and some unicellular eukaryotes related to photosynthetic phyla, such as the Plasmodium parasites [PMID 15473867]. About This Pathway Isopentenyl diphosphate (IPP) and its isomer dimethylallyl diphosphate (DMAPP) are the fundamental units in isoprenoid biosynthesis. Both are produced from D-glyceraldehyde 3-phosphate and pyruvate via this pathway. D-glyceraldehyde-3-phosphate and pyruvate are initially combined to yield 1-deoxy-D-xylulose 5-phosphate (DOXP). DOXP is then rearranged and reduced to generate the pathway's namesake compound, 2-C-methyl-D-erythritol 4-phosphate (MEP). Interestingly, two rather different enzymes, that share no sequence homology, are able to catalyze this reaction - the DXR enzymes, and the DRL (DXR-like) enzymes [PMID 20660776]. In the third reaction MEP is converted into 4-(cytidine 5'-diphospho)-2-C-methyl-D-erythritol, which is subsequently phosphorylated at the 2 position hydroxy group, yielding 2-phospho-4-(cytidine 5'-diphospho)-2-C-methyl-D-erythritol. This product is then converted into 2-C-methyl-D-erythritol-2,4-cyclodiphosphate. Subsequently, it is reduced to generate 1-hydroxy-2-methyl-2-(E)-butenyl 4-diphosphate [PMID 12198182]. This diphosphate compound is converted by a single enzyme into a 5-6:1 ratio of IPP and DMAPP in the final step. In Escherichia coli this ratio is subsequently adjusted to 3:7 by isopentenyl diphosphate isomerase. IPP and DMAPP serve as the basic building blocks of polyisoprenoid biosynthesis. The difference between this pathway variant and the bacterial variant described in methylerythritol phosphate pathway I is the conversion of 1-hydroxy-2-methyl-2-(E)-butenyl 4-diphosphate to 2-C-methyl-D-erythritol-2,4-cyclodiphosphate. In this variant, that enzyme utilizes ferredoxin as the electron donor (EC 1.17.7.1, (E)-4-hydroxy-3-methylbut-2-enyl-diphosphate synthase (ferredoxin)), while in the other variant the enzyme utilizes flavodoxin (EC-1.17.7.b). This pathway, which is not present in humans, is involved in production of phosphate-containing antigens recognized by γ-δ T lymphocytes [PMID 11675382].
